Organism: Buttiauxella brennerae ATCC 51605. Proteins placed by automatic annotation (unreviewed entries).

Sub-pathway: isocitrate from oxaloacetate
Step 1 of 2: citrate synthase (unknown stereospecificity) (EC 2.3.3.16); citrate (Si)-synthase (EC 2.3.3.1). Genes: M975_2495 (A0A1B7INC5)
  oxaloacetate + acetyl-CoA + H2O = citrate + CoA + H(+) [RHEA:16845]
Step 2 of 2: aconitate hydratase (EC 4.2.1.3). Genes: M975_1680 (A0A1B7IPY0)
  citrate = D-threo-isocitrate [RHEA:10336]
Step 2 of 2: aconitate hydratase (EC 4.2.1.3); 2-methylisocitrate dehydratase (EC 4.2.1.99). Genes: M975_0170 (A0A1B7IWZ5)
  citrate = D-threo-isocitrate [RHEA:10336]
  (2S,3R)-3-hydroxybutane-1,2,3-tricarboxylate = 2-methyl-cis-aconitate + H2O [RHEA:17941]

Sub-pathway: succinate from succinyl-CoA (ligase route)
Step 1 of 1: succinate--CoA ligase (ADP-forming) (EC 6.2.1.5); succinate--CoA ligase (GDP-forming) (EC 6.2.1.4). Genes: sucC (M975_2488, A0A1B7INA8), sucD (M975_2487, A0A1B7INB6)
  succinate + ATP + CoA = succinyl-CoA + ADP + phosphate [RHEA:17661]
  GTP + succinate + CoA = succinyl-CoA + GDP + phosphate [RHEA:22120]

Sub-pathway: fumarate from succinate (eukaryal route)
Step 1 of 1: succinate dehydrogenase (EC 1.3.5.1). Genes: M975_2492 (A0A1B7INB9)
  a quinone + succinate = fumarate + a quinol [RHEA:40523]

Sub-pathway: (S)-malate from fumarate
Step 1 of 1: fumarate hydratase (EC 4.2.1.2). Genes: fumC (M975_1330, A0A1B7IST6)
  (S)-malate = fumarate + H2O [RHEA:12460]

Not placed at a step:
Other members. Genes: M975_2493 (A0A1B7IN96)

Pathway: tricarboxylic acid cycle (carbohydrate metabolism) in Buttiauxella brennerae ATCC 51605.
